Pathway: Histidine metabolism - Malassezia vespertilionis
KEGG pathway mves00340
Organism: Malassezia vespertilionis (Eukaryotes > Fungi > Basidiomycetes > Malasseziomycetes)
Derived from the reference map by orthology, which does not show that the pathway is active here.
Only part of this genome's gene assignments is listed here.
Class: Metabolism > Amino acid metabolism

Histidine biosynthesis, PRPP => histidine (module M00026, complete in this genome):
1) 5-Phospho-alpha-D-ribose 1-diphosphate <=> 1-(5-Phospho-D-ribosyl)-ATP. Reaction R01071.
2) 1-(5-Phospho-D-ribosyl)-ATP => Phosphoribosyl-AMP. 1-(5-Phospho-D-ribosyl)-ATP + H2O <=> Phosphoribosyl-AMP + Diphosphate (R04035, EC 3.6.1.31). Catalysed by phosphoribosyl-ATP pyrophosphohydrolase / phosphoribosyl-AMP cyclohydrolase / histidinol dehydrogenase: HIS4 (80901212).
3) Phosphoribosyl-AMP => 5-(5-Phospho-D-ribosylaminoformimino)-1-(5-phosphoribosyl)-imidazole-4-carboxamide. Phosphoribosyl-AMP + H2O <=> 5-(5-Phospho-D-ribosylaminoformimino)-1-(5-phosphoribosyl)-imidazole-4-carboxamide (R04037, EC 3.5.4.19). Catalysed by phosphoribosyl-ATP pyrophosphohydrolase / phosphoribosyl-AMP cyclohydrolase / histidinol dehydrogenase: HIS4.
4) 5-(5-Phospho-D-ribosylaminoformimino)-1-(5-phosphoribosyl)-imidazole-4-carboxamide => N-(5'-Phospho-D-1'-ribulosylformimino)-5-amino-1-(5''-phospho-D-ribosyl)-4-imidazolecarboxamide. Reaction R04640.
5) N-(5'-Phospho-D-1'-ribulosylformimino)-5-amino-1-(5''-phospho-D-ribosyl)-4-imidazolecarboxamide => D-erythro-1-(Imidazol-4-yl)glycerol 3-phosphate. N-(5'-Phospho-D-1'-ribulosylformimino)-5-amino-1-(5''-phospho-D-ribosyl)-4-imidazolecarboxamide + L-Glutamine <=> D-erythro-1-(Imidazol-4-yl)glycerol 3-phosphate + 1-(5'-Phosphoribosyl)-5-amino-4-imidazolecarboxamide + L-Glutamate (R04558, EC 4.3.2.10). Catalysed by imidazole glycerol-phosphate synthase: HIS7 (80900612).
6) D-erythro-1-(Imidazol-4-yl)glycerol 3-phosphate => 3-(Imidazol-4-yl)-2-oxopropyl phosphate. Reaction R03457.
7) 3-(Imidazol-4-yl)-2-oxopropyl phosphate <=> L-Histidinol phosphate. L-Histidinol phosphate + 2-Oxoglutarate <=> 3-(Imidazol-4-yl)-2-oxopropyl phosphate + L-Glutamate (R03243, EC 2.6.1.9). Catalysed by histidinol-phosphate aminotransferase: HIS5 (80899695).
8) L-Histidinol phosphate => L-Histidinol. L-Histidinol phosphate + H2O <=> L-Histidinol + Orthophosphate (R03013, EC 3.1.3.15). Catalysed by histidinol-phosphatase (PHP family): MVES1_003983 (80903494).
9) L-Histidinol => L-Histidinal. L-Histidinol + NAD+ <=> L-Histidinal + NADH + H+ (R03012, EC 1.1.1.23). Catalysed by phosphoribosyl-ATP pyrophosphohydrolase / phosphoribosyl-AMP cyclohydrolase / histidinol dehydrogenase: HIS4.
10) L-Histidinal => L-Histidine. L-Histidinal + H2O + NAD+ <=> L-Histidine + NADH + H+ (R01163, EC 1.1.1.23). Catalysed by phosphoribosyl-ATP pyrophosphohydrolase / phosphoribosyl-AMP cyclohydrolase / histidinol dehydrogenase: HIS4.

Further reactions:
- Carnosine => beta-Alanyl-N(pi)-methyl-L-histidine. S-Adenosyl-L-methionine + Carnosine <=> S-Adenosyl-L-homocysteine + beta-Alanyl-N(pi)-methyl-L-histidine (R02144, EC 2.1.1.22). Catalysed by carnosine N-methyltransferase: MVES1_003906 (80903417).

Modules complete in this genome:
- Histidine biosynthesis, PRPP => histidine (M00026)
